S-adenosyl-L-methionine biosynthesis in Faucicola osloensis

Class: Amino-acid biosynthesis. Proteins placed by automatic annotation (unreviewed entries).

Sub-pathway: S-adenosyl-L-methionine from L-methionine
Step 1 of 1: methionine adenosyltransferase (EC 2.5.1.6). Genes: metK (NCTC10465_00991, A0A0X8K571)
  L-methionine + ATP + H2O = S-adenosyl-L-methionine + phosphate + diphosphate [RHEA:21080]
